L-valine biosynthesis in Leuconostoc citreum KM20

Class: Amino-acid biosynthesis. Proteins placed by automatic annotation (unreviewed entries).

Sub-pathway: L-valine from pyruvate
Step 4 of 4: branched-chain-amino-acid transaminase (EC 2.6.1.42). Genes: ilvE (LCK_01024, B1MZ99)
  L-isoleucine + 2-oxoglutarate = (S)-3-methyl-2-oxopentanoate + L-glutamate [RHEA:24801]
  L-valine + 2-oxoglutarate = 3-methyl-2-oxobutanoate + L-glutamate [RHEA:24813]
  L-leucine + 2-oxoglutarate = 4-methyl-2-oxopentanoate + L-glutamate [RHEA:18321]
